L-leucine biosynthesis in Grimontia indica

Class: Amino-acid biosynthesis. Proteins placed by automatic annotation (unreviewed entries).

Sub-pathway: L-leucine from 3-methyl-2-oxobutanoate
Step 1 of 4: 2-isopropylmalate synthase (EC 2.3.3.13). Genes: leuA (D515_00661, R1GW51)
  3-methyl-2-oxobutanoate + acetyl-CoA + H2O = (2S)-2-isopropylmalate + CoA + H(+) [RHEA:21524]
Step 2 of 4: 3-isopropylmalate dehydratase (EC 4.2.1.33). Genes: leuD (D515_00664, R1II26), leuC (D515_00663, R1IYH2)
  (2R,3S)-3-isopropylmalate = (2S)-2-isopropylmalate [RHEA:32287]
Step 3 of 4: 3-isopropylmalate dehydrogenase (EC 1.1.1.85). Genes: leuB (D515_00662, R1GWH7)
  (2R,3S)-3-isopropylmalate + NAD(+) = 4-methyl-2-oxopentanoate + CO2 + NADH [RHEA:32271]
Step 4 of 4: branched-chain-amino-acid transaminase (EC 2.6.1.42). Genes: ilvE (D515_03131, R1IKZ1)
  L-valine + 2-oxoglutarate = 3-methyl-2-oxobutanoate + L-glutamate [RHEA:24813]
  L-isoleucine + 2-oxoglutarate = (S)-3-methyl-2-oxopentanoate + L-glutamate [RHEA:24801]
  L-leucine + 2-oxoglutarate = 4-methyl-2-oxopentanoate + L-glutamate [RHEA:18321]
